Glycine, serine and threonine metabolism - Corynebacterium atrinae
KEGG pathway catr00260
Organism: Corynebacterium atrinae (Prokaryotes > Bacteria > Actinomycetota > Corynebacterium)
Projected from a reference pathway through KEGG orthologs, so not all of it need apply to this organism.
Class: Metabolism > Amino acid metabolism

Serine is derived from 3-phospho-D-glycerate, an intermediate of glycolysis, and glycine is derived from serine. Threonine is an essential amino acid, which animals cannot synthesize. In bacteria and plants, threonine is derived from aspartate.

Threonine biosynthesis, aspartate => homoserine => threonine (module M00018, complete in this genome):
Step 1: L-Aspartate => 4-Phospho-L-aspartate. ATP + L-Aspartate <=> ADP + 4-Phospho-L-aspartate (R00480, EC 2.7.2.4). Catalysed by aspartate kinase: lysC (CATRI_01075).
Step 2: 4-Phospho-L-aspartate => L-Aspartate 4-semialdehyde. L-Aspartate 4-semialdehyde + Orthophosphate + NADP+ <=> 4-Phospho-L-aspartate + NADPH + H+ (R02291, EC 1.2.1.11). Catalysed by aspartate-semialdehyde dehydrogenase: asd (CATRI_01080).
Step 3: L-Aspartate 4-semialdehyde <=> L-Homoserine. L-Homoserine + NAD+ <=> L-Aspartate 4-semialdehyde + NADH + H+ (R01773, EC 1.1.1.3). Catalysed by homoserine dehydrogenase: hom (CATRI_05130). Alternatively: L-Homoserine + NADP+ <=> L-Aspartate 4-semialdehyde + NADPH + H+ (R01775, EC 1.1.1.3). Catalysed by homoserine dehydrogenase: hom.
Step 4: L-Homoserine => O-Phospho-L-homoserine. ATP + L-Homoserine <=> ADP + O-Phospho-L-homoserine (R01771, EC 2.7.1.39). Catalysed by homoserine kinase: thrB (CATRI_05135).
Step 5: O-Phospho-L-homoserine => L-Threonine. O-Phospho-L-homoserine + H2O <=> L-Threonine + Orthophosphate (R01466, EC 4.2.3.1). Catalysed by threonine synthase: thrC (CATRI_09030).

Serine biosynthesis, glycerate-3P => serine (module M00020, complete in this genome):
Step 1: 3-Phospho-D-glycerate <=> 3-Phosphonooxypyruvate. 3-Phospho-D-glycerate + NAD+ <=> 3-Phosphonooxypyruvate + NADH + H+ (R01513, EC 1.1.1.95). Catalysed by D-3-phosphoglycerate dehydrogenase / 2-oxoglutarate reductase: serA (CATRI_05610).
Step 2: 3-Phosphonooxypyruvate <=> O-Phospho-L-serine. O-Phospho-L-serine + 2-Oxoglutarate <=> 3-Phosphonooxypyruvate + L-Glutamate (R04173, EC 2.6.1.52). Catalysed by phosphoserine aminotransferase: serC (CATRI_03380).
Step 3: O-Phospho-L-serine => L-Serine. O-Phospho-L-serine + H2O <=> L-Serine + Orthophosphate (R00582, EC 3.1.3.3). Catalysed by phosphoserine phosphatase: serB3 (CATRI_10720).

Glycine cleavage system (module M00621, complete in this genome):
Step 1: Glycine + Lipoylprotein <=> [Protein]-S8-aminomethyldihydrolipoyllysine + CO2 (R03425, EC 1.4.4.2). Catalysed by glycine cleavage system P protein (glycine dehydrogenase): gcvP (CATRI_08920).
Step 2: [Protein]-S8-aminomethyldihydrolipoyllysine + Tetrahydrofolate <=> Dihydrolipoylprotein + 5,10-Methylenetetrahydrofolate + Ammonia (R04125, EC 2.1.2.10). Catalysed by glycine cleavage system T protein (aminomethyltransferase): gcvT (CATRI_08925).
Step 3: Dihydrolipoylprotein => Lipoylprotein. Dihydrolipoylprotein + NAD+ <=> Lipoylprotein + NADH + H+ (R03815, EC 1.8.1.4). Catalysed by dihydrolipoyl dehydrogenase: lpd (CATRI_01425).
Step 4: From the substrate of step 2: Glycine + Tetrahydrofolate => Ammonia + 5,10-Methylenetetrahydrofolate. Glycine + Tetrahydrofolate + NAD+ <=> 5,10-Methylenetetrahydrofolate + Ammonia + CO2 + NADH + H+ (R01221, EC 1.4.1.27). Catalysed by glycine cleavage system P protein (glycine dehydrogenase): gcvP; dihydrolipoyl dehydrogenase: lpd; glycine cleavage system T protein (aminomethyltransferase): gcvT; glycine cleavage system H protein: gcvH (CATRI_08930).

Further reactions:
  Glycine <=> L-Serine. 5,10-Methylenetetrahydrofolate + Glycine + H2O <=> Tetrahydrofolate + L-Serine (R00945, EC 2.1.2.1). Catalysed by glycine hydroxymethyltransferase: glyA1 (CATRI_04175).
  L-Serine => Pyruvate. L-Serine <=> Pyruvate + Ammonia (R00220, EC 4.3.1.17, 4.3.1.19). Catalysed by L-serine dehydratase: sdaB (CATRI_07160); threonine dehydratase: ilvA (CATRI_08585).
  L-Threonine => 2-Oxobutanoate. L-Threonine <=> 2-Oxobutanoate + Ammonia (R00996, EC 4.3.1.19). Catalysed by threonine dehydratase: ilvA.
  L-Serine => L-Tryptophan. L-Serine + Indoleglycerol phosphate <=> L-Tryptophan + D-Glyceraldehyde 3-phosphate + H2O (R02722, EC 4.2.1.20). Catalysed by tryptophan synthase alpha chain: trpA (CATRI_13010); tryptophan synthase beta chain: trpB1 (CATRI_11235), trpB2 (CATRI_13005).
  D-Glycerate => 2-Phospho-D-glycerate. D-Glycerate + ATP <=> 2-Phospho-D-glycerate + ADP (R08572, EC 2.7.1.165). Catalysed by glycerate 2-kinase: glxK (CATRI_08400), garK (CATRI_09905).
  2-Phospho-D-glycerate <=> 3-Phospho-D-glycerate (R01518, EC 5.4.2.11). Catalysed by 2,3-bisphosphoglycerate-dependent phosphoglycerate mutase: gpmA (CATRI_01530).

Modules complete in this genome:
  Serine biosynthesis, glycerate-3P => serine (M00020)
  Threonine biosynthesis, aspartate => homoserine => threonine (M00018)
  Glycine cleavage system (M00621)
